L-valine biosynthesis in Adlercreutzia caecimuris B7

Class: Amino-acid biosynthesis. Proteins placed by automatic annotation (unreviewed entries).

Sub-pathway: L-valine from pyruvate
Step 1 of 4: acetolactate synthase (EC 2.2.1.6). Genes: C811_00695 (R9L1G5), C811_00694 (R9L287)
  2 pyruvate + H(+) = (2S)-2-acetolactate + CO2 [RHEA:25249]
Step 2 of 4: ketol-acid reductoisomerase (NADP(+)) (EC 1.1.1.86); ketol-acid reductoisomerase [NAD(P)(+)] (EC 1.1.1.383). Genes: ilvC (C811_00693, R9LA92)
  (2R)-2,3-dihydroxy-3-methylbutanoate + NADP(+) = (2S)-2-acetolactate + NADPH + H(+) [RHEA:22068]
  (2R,3R)-2,3-dihydroxy-3-methylpentanoate + NADP(+) = (S)-2-ethyl-2-hydroxy-3-oxobutanoate + NADPH + H(+) [RHEA:13493]
Step 3 of 4: dihydroxy-acid dehydratase (EC 4.2.1.9). Genes: ilvD (C811_00696, R9L1X0)
  (2R,3R)-2,3-dihydroxy-3-methylpentanoate = (S)-3-methyl-2-oxopentanoate + H2O [RHEA:27694]
  (2R)-2,3-dihydroxy-3-methylbutanoate = 3-methyl-2-oxobutanoate + H2O [RHEA:24809]
